Mycolic acid biosynthesis in Flavimobilis soli

Class: Lipid metabolism. Proteins placed by automatic annotation (unreviewed entries).

Member: enoyl-[acyl-carrier-protein] reductase (NADH) (EC 1.3.1.9). Genes: ATL41_0487 (A0A2A9EC48)
  a 2,3-saturated acyl-[ACP] + NAD(+) = a (2E)-enoyl-[ACP] + NADH + H(+) [RHEA:10240]
